L-kynurenine degradation in Shimia gijangensis

Class: Amino-acid degradation. Proteins placed by automatic annotation (unreviewed entries).

Sub-pathway: L-alanine and anthranilate from L-kynurenine
Step 1 of 1: kynureninase (EC 3.7.1.3). Genes: kynU (SAMN05444000_11150, A0A1M6L152)
  3-hydroxy-L-kynurenine + H2O = 3-hydroxyanthranilate + L-alanine + H(+) [RHEA:25143]
  L-kynurenine + H2O = anthranilate + L-alanine + H(+) [RHEA:16813]
